PpGpp biosynthesis in Clavibacter lycopersici

Class: Purine metabolism. Proteins placed by automatic annotation (unreviewed entries).

Sub-pathway: ppGpp from GTP
Step 1 of 2: GTP diphosphokinase (EC 2.7.6.5). Genes: DZG00_08320 (A0A399T9T6)
  GTP + ATP = guanosine 3'-diphosphate 5'-triphosphate + AMP [RHEA:22088]
